Organism: Bacteroides nordii CL02T12C05. Proteins placed by automatic annotation (unreviewed entries).

Sub-pathway: glycerone phosphate from L-rhamnose
Step 1 of 3: L-rhamnose isomerase (EC 5.3.1.14). Genes: rhaA (HMPREF1068_00810, I8XRU0)
  L-rhamnopyranose = L-rhamnulose [RHEA:23160]

Pathway: L-rhamnose degradation (carbohydrate degradation) in Bacteroides nordii CL02T12C05.
